Organism: Mycobacterium bourgelatii. Proteins placed by automatic annotation (unreviewed entries).

Sub-pathway: FMN from riboflavin (ATP route)
Step 1 of 1: riboflavin kinase (EC 2.7.1.26); FAD synthase (EC 2.7.7.2). Genes: ribF (MBOU_18290, A0A7I9YMD0)
  riboflavin + ATP = FMN + ADP + H(+) [RHEA:14357]
  FMN + ATP + H(+) = FAD + diphosphate [RHEA:17237]

Pathway: FMN biosynthesis (cofactor biosynthesis) in Mycobacterium bourgelatii.
